A KEGG organism pathway
Organism: Moraxella catarrhalis 25239 (Prokaryotes > Bacteria > other Gammaproteobacteria > Moraxella)
Derived from the reference map by orthology, which does not show that the pathway is active here.

[Reactions]
* Selenate => Adenylyl selenate. ATP + Selenate <=> Diphosphate + Adenylyl selenate (R04929, EC 2.7.7.4). Catalysed by sulfate adenylyltransferase subunit 1: cysNC (MC25239_00135); sulfate adenylyltransferase subunit 2: cysD (MC25239_00134).
* L-Selenocystathionine => Selenohomocysteine. L-Selenocystathionine + H2O <=> Selenohomocysteine + Ammonia + Pyruvate (R04941, EC 4.4.1.13). Catalysed by cysteine-S-conjugate beta-lyase: metC (MC25239_00093).
* Selenohomocysteine => L-Selenomethionine. Selenohomocysteine + 5-Methyltetrahydropteroyltri-L-glutamate <=> L-Selenomethionine + Tetrahydropteroyltri-L-glutamate (R09365, EC 2.1.1.14). Catalysed by 5-methyltetrahydropteroyltriglutamate--homocysteine methyltransferase: xecA1 (MC25239_01427).
* L-Selenomethionine => Selenomethionyl-tRNA(Met). ATP + L-Selenomethionine + tRNA(Met) <=> AMP + Diphosphate + Selenomethionyl-tRNA(Met) (R04773, EC 6.1.1.10). Catalysed by methionyl-tRNA synthetase: metG (MC25239_01356).
* Selenite => Hydrogen selenide. Hydrogen selenide + 3 NADP+ + 3 H2O <=> Selenite + 3 NADPH + 5 H+ (R03596, EC 1.8.1.9). Catalysed by thioredoxin reductase (NADPH): trxB (MC25239_00254).
* Methylselenic acid => Methaneselenol. 2 NADPH + 2 H+ + Methylselenic acid <=> 2 NADP+ + 2 H2O + Methaneselenol (R09372, EC 1.8.1.9). Catalysed by thioredoxin reductase (NADPH): trxB.

This pathway is Selenocompound metabolism - Moraxella catarrhalis 25239.
KEGG pathway mcat00450
Class: Metabolism > Metabolism of other amino acids
